A KEGG organism pathway
Organism: Treponema brennaborense (Prokaryotes > Bacteria > Spirochaetota > Treponema)
The steps and any description are KEGG's general ones. This genome's genes are matched to them by orthology.
Only part of this genome's gene assignments is listed here.

Reactions
L-Aspartate => 4-Phospho-L-aspartate. ATP + L-Aspartate <=> ADP + 4-Phospho-L-aspartate (R00480, EC 2.7.2.4). Catalysed by aspartate kinase: Trebr_1690; bifunctional aspartokinase / homoserine dehydrogenase 1: Trebr_1280.

Other genes on the map
Trebr_0648: aspartate-semialdehyde dehydrogenase [K00133; EC 1.2.1.11]

The pathway described above: Monobactam biosynthesis - Treponema brennaborense
KEGG pathway tbe00261
Class: Metabolism > Biosynthesis of other secondary metabolites
